A KEGG organism pathway
Organism: Serratia rhizosphaerae (Prokaryotes > Bacteria > Enterobacteria > Serratia)
Derived from the reference map by orthology, which does not show that the pathway is active here.

## Interactions and regulation (reference wiring, genes placed by orthology)
- Key: -> activation, -| inhibition, => induced expression, =| repressed expression, --- binding, -+- dissociation, ..> indirect effect, -/- lost interaction, ... state change.
- ompF -> beta-Lactam antibiotics
- beta-Lactam antibiotics -| mrcA; mrdA/FO014_04365 [mrdA]; FO014_06305 [ftsI]/FO014_22370 [ftsI]; the complex of sdeY/FO014_22330 [acrB] + sdeX/FO014_22335 [acrA] + tolC group (tolC, FO014_13220 [tolC], FO014_15300 [oprM], FO014_15940 [oprM], FO014_22325 [oprM])
- beta-Lactam antibiotics -> ampG; oppA group (oppA, oppB, oppC, FO014_20980 [oppA], FO014_22805 [oppA], FO014_21000 [oppD], FO014_21005 [oppF]) (indirect effect)
- oppA group -> nagZ (indirect effect)
- ampG -> nagZ (indirect effect)
- FO014_18060 [ompC] -> beta-Lactam antibiotics
- FO014_20225 [ampC] -| beta-Lactam antibiotics

## Genes
- ompF (FO014_01920): porin OmpF [K09476]
- FO014_18060: porin OmpC [K09475]
- ampG (FO014_04875): muropeptide MFS transporter AmpG [K08218]
- nagZ (FO014_00655): beta-N-acetylhexosaminidase [K01207; EC 3.2.1.52]
- FO014_20225: beta-lactamase [K01467; EC 3.5.2.6]
- FO014_20980: oligopeptide ABC transporter substrate-binding protein OppA [K15580]
- oppA (FO014_20985): oligopeptide ABC transporter substrate-binding protein OppA [K15580]
- FO014_22805: oligopeptide ABC transporter substrate-binding protein OppA [K15580]
- oppB (FO014_20990): oligopeptide ABC transporter permease OppB [K15581]
- oppC (FO014_20995): oligopeptide ABC transporter permease OppC [K15582]
- FO014_21000: ABC transporter ATP-binding protein [K15583]
- FO014_21005: ABC transporter ATP-binding protein [K10823]
- sdeX (FO014_04665): multidrug efflux RND transporter periplasmic adaptor subunit SdeX [K03585]
- FO014_22335: efflux RND transporter periplasmic adaptor subunit [K03585]
- sdeY (FO014_04670): multidrug efflux RND transporter permease subunit SdeY [K18138]
- FO014_22330: efflux RND transporter permease subunit [K18138]
- FO014_15300: efflux transporter outer membrane subunit [K18139]
- FO014_15940: efflux transporter outer membrane subunit [K18139]
- FO014_22325: efflux transporter outer membrane subunit [K18139]
- tolC (FO014_13025): outer membrane channel protein TolC [K12340]
- FO014_13220: TolC family outer membrane protein [K12340]
- mrcA (FO014_11340): peptidoglycan glycosyltransferase/peptidoglycan DD-transpeptidase MrcA [K05366; EC 2.4.99.28, 3.4.16.4]
- FO014_04365: peptidoglycan DD-transpeptidase MrdA [K05515; EC 3.4.16.4]
- mrdA (FO014_22375): penicillin-binding protein 2 [K05515; EC 3.4.16.4]
- FO014_06305: peptidoglycan glycosyltransferase FtsI [K03587; EC 3.4.16.4]
- FO014_22370: peptidoglycan synthase [K03587; EC 3.4.16.4]

Name of this pathway: beta-Lactam resistance - Serratia rhizosphaerae
KEGG pathway srhz01501
Class: Human Diseases > Drug resistance: antimicrobial

The beta-lactam antibiotics are the most widely used group of antibiotics, which exert their effect by interfering with the structural crosslinking of peptidoglycans in bacterial cell walls. Over the past decades, a rapid increase in the number of beta-lactam-resistant clinical isolates is observed. Bacterial resistance to beta-lactam antibiotics can be achieved by any of the following strategies: producing inactivating enzymes called beta-lactamases, altering the beta-lactam targets of penicillin-binding proteins (PBPs), reducing transport of beta-lactams into the periplasmic space via changes in porins, and using the mechanisms for exclusion of beta-lactams by way of efflux pumps. Resistance may result from intrinsic properties of organisms, through gene mutations, and through plasmid- and transposon-specified genes.
